POM121L2
Organism: Homo sapiens
Evidence: text mining, prediction, high-throughput screens or automatic expansion of pathway diagrams; not curated as such by hand
Identifier: Q96KW2
Protein name: POM121-like protein 2

Text-mined or predicted regulation:
- Transcription factors without a cited paper, each regulates transcription of POM121L2: ADNP, BRF2, MYBL2, TBP [ReMap, DoRothEA confidence D]; CTCF, ESR1, ETS1, FOS, FOXA1, HNF4A, MITF, STAT1, ZNF263 [PAZAR, DoRothEA confidence D]

Intercellular roles and location: intracellular